Carbohydrate-active enzymes of one genome, by CAZy family (locus or protein name [GenBank protein]).
Glycoside Hydrolases (GH) in 41 proteins; GlycosylTransferases (GT) in 51 proteins; Polysaccharide Lyases (PL) in 1 proteins; Carbohydrate Esterases (CE) in 3 proteins; Carbohydrate-Binding Modules (CBM) in 6 proteins

GH1
  CFBP6626_21890 [QCM07933.1]
GH2
  CFBP6626_05765 [QCM04826.1]
  CFBP6626_11590 [QCM05846.1]
GH3
  CFBP6626_06630 (NagZ) [QCM04975.1]
GH4
  CFBP6626_22840 [QCM08108.1]
  CFBP6626_22815 [QCM08103.1]
GH8
  CFBP6626_15955 [QCM06879.1]
GH10
  CFBP6626_10400 [QCM05644.1]
GH13
  CFBP6626_01215 [QCM04047.1]
  CFBP6626_10060 [QCM05585.1]
  CFBP6626_19155 (AmyA) [QCM07464.1]
GH16
  CFBP6626_17295 [QCM07125.1]
  CFBP6626_20055 [QCM07623.1]
GH19
  CFBP6626_03080 [QCM04364.1]
GH20
  CFBP6626_11695 [QCM05864.1]
GH23
  CFBP6626_03445 [QCM06438.1]
  CFBP6626_09115 [QCM05419.1]
  CFBP6626_09140 [QCM05423.1]
  CFBP6626_14700 [QCM08186.1]
GH25
  CFBP6626_14040 [QCM06284.1]
  CFBP6626_09155 [QCM05425.1]
GH26
  CFBP6626_15980 [QCM06884.1]
GH28
  CFBP6626_22310 [QCM08008.1]
GH31
  CFBP6626_15850 [QCM06862.1]
GH32
  CFBP6626_03030 [QCM04357.1]
GH88
  CFBP6626_23570 [QCM08357.1]
GH102
  CFBP6626_12930 [QCM06090.1]
GH103
  CFBP6626_09160 [QCM05426.1]
  CFBP6626_11050 [QCM05753.1]
  CFBP6626_13335 [QCM06161.1]
  CFBP6626_18445 [QCM08235.1]
GH105
  CFBP6626_14925 [QCM06688.1]
  CFBP6626_22315 [QCM08009.1]
GH154
  CFBP6626_14775 [QCM06661.1]
GHnc
  CFBP6626_10835 [QCM05713.1]
  CFBP6626_01105 [QCM06392.1]
  CFBP6626_17235 [QCM07114.1]
GT1
  CFBP6626_11665 [QCM05859.1]
  CFBP6626_11675 [QCM05860.1]
GT2
  CFBP6626_10405 [QCM06552.1]
  CFBP6626_10410 [QCM05645.1]
  CFBP6626_00625 [QCM06380.1]
  CFBP6626_09660 [QCM05513.1]
  CFBP6626_20040 [QCM07620.1]
  CFBP6626_15965 (BcsA) [QCM06881.1]
  CFBP6626_20035 [QCM07619.1]
  CFBP6626_15990 [QCM06886.1]
  CFBP6626_20875 [QCM08264.1]
  CFBP6626_20070 [QCM07626.1]
  CFBP6626_20080 [QCM07628.1]
  CFBP6626_20045 [QCM07621.1]
GT4
  CFBP6626_04495 [QCM04608.1]
  CFBP6626_09475 [QCM05481.1]
  CFBP6626_11630 [QCM05853.1]
  CFBP6626_11670 (fragment) [QCM06572.1]
  CFBP6626_10070 [QCM05586.1]
  CFBP6626_01540 [QCM04097.1]
  CFBP6626_17215 [QCM07110.1]
  CFBP6626_22540 [QCM08049.1]
  CFBP6626_17270 [QCM07121.1]
  CFBP6626_15780 [QCM06848.1]
  CFBP6626_17275 [QCM07122.1]
  CFBP6626_22465 [QCM08036.1]
  CFBP6626_17230 [QCM07113.1]
  CFBP6626_17265 [QCM07120.1]
GT5
  CFBP6626_20160 (GlgA) [QCM07640.1]
GT19
  CFBP6626_05220 [QCM04733.1]
GT21
  CFBP6626_07120 [QCM05060.1]
GT25
  CFBP6626_07085 [QCM05055.1]
  CFBP6626_08880 [QCM05376.1]
GT26
  CFBP6626_10420 [QCM06553.1]
GT28
  CFBP6626_09050 (MurG) [QCM05407.1]
GT30
  CFBP6626_01740 [QCM04131.1]
GT32
  CFBP6626_11640 (fragment) [QCM06571.1]
GT35
  CFBP6626_20175 [QCM07643.1]
GT41
  CFBP6626_20870 [QCM07757.1]
GT51
  CFBP6626_12320 (MtgA) [QCM05983.1]
  CFBP6626_13395 [QCM06171.1]
  CFBP6626_02975 [QCM04347.1]
  CFBP6626_04995 [QCM04696.1]
  CFBP6626_17710 (PbpC) [QCM08224.1]
GT84+GH189+GH94
  CFBP6626_12365 [QCM05992.1]
GT119
  CFBP6626_09055 (FtsW) [QCM05408.1]
GT121
  CFBP6626_10385 [QCM05642.1]
  CFBP6626_00640 [QCM03950.1]
GTnc
  CFBP6626_01885 [QCM04157.1]
  CFBP6626_01180 (fragment) [QCM04040.1]
  CFBP6626_20050 [QCM07622.1]
PL15
  CFBP6626_19620 [QCM07545.1]
CE4
  CFBP6626_10230 (PuuE) [QCM05614.1]
CE9
  CFBP6626_11750 (NagA) [QCM05875.1]
CE11
  CFBP6626_09005 [QCM05398.1]
CBM48+GH13
  CFBP6626_20150 (GlgX) [QCM07638.1]
  CFBP6626_20170 (GlgB) [QCM07642.1]
CBM50
  CFBP6626_13070 (LysM) [QCM06116.1]
  CFBP6626_03660 [QCM04464.1]
  CFBP6626_18405 [QCM07325.1]
CBM50+CBM50
  CFBP6626_06585 [QCM04967.1]

Name of this entry: Agrobacterium tumefaciens CFBP6626.